# Multi-process regulation > Programmed Cell Death (PCD) system > PCD suppressor (BI-1)

Organism: Lolium perenne
Source: MapMan bin assignment (PLAZA 5.0)

Genes assigned to this bin (1):
- V3.Lp_chr6_0G9582

Identifier: 27.2.3
Parent bin: Multi-process regulation > Programmed Cell Death (PCD) system
